One subsystem of EMBL GEMs Ferrimonas futtsuensis DSM 18154, a genome-scale metabolic model of Ferrimonas futtsuensis DSM 18154: 12 reactions and 24 genes.
The model file names no subsystems; reactions are grouped by the subsystem or pathway that their identifiers have in BiGG, VMH, KEGG or MetaCyc, so a group may be only a fragment of its pathway.

1. Alanyl aminopeptidase (cys-gly), EC 3.4.13.18
   Cys-Gly + H2O -> L-Cysteine + Glycine  (cytosol)
   Genes: WP_028108445.1 or WP_028109269.1 or WP_028110853.1 or WP_028110948.1 or WP_028110999.1

2. Cysteine Desulfhydrase, EC 4.4.1.8
   L-Cysteine + H2O -> Hydrogen sulfide + Ammonium + Pyruvate  (cytosol)
   Genes: WP_028110531.1

3. Cysteine synthase, EC 2.5.1.65
   O-Acetyl-L-serine + Hydrogen sulfide -> Acetate + L-Cysteine + H+  (cytosol)
   Genes: WP_028109825.1 or WP_028111026.1

4. Cysteine desulfurase
   L-Cysteine -> L-Alanine + Sulfur  (cytosol)
   Genes: WP_028110948.1

5. Sulfate adenyltransferase, EC 2.7.7.4
   ATP + GTP + H2O + Sulfate -> Adenosine 5'-phosphosulfate + GDP + Phosphate + Diphosphate  (cytosol)
   Genes: WP_028110654.1 or (WP_028110242.1 and WP_028110243.1)

6. Adenylyl-sulfate kinase, EC 2.7.1.25
   Adenosine 5'-phosphosulfate + ATP -> ADP + H+ + 3'-Phosphoadenylyl sulfate  (cytosol)
   Genes: WP_028110240.1 or WP_051215977.1

7. Phosphoadenylyl-sulfate reductase (thioredoxin), EC 1.8.4.8
   3'-Phosphoadenylyl sulfate + Reduced thioredoxin -> 2 H+ + Adenosine 3',5'-bisphosphate + Sulfite + Oxidized thioredoxin  (cytosol)
   Genes: WP_028107862.1 or WP_028108083.1 or WP_028110011.1 or (WP_028107862.1 and WP_028110011.1) or (WP_028108083.1 and WP_028110011.1)

8. 3',5'-bisphosphate nucleotidase, EC 3.1.3.7
   H2O + Adenosine 3',5'-bisphosphate -> AMP + Phosphate  (cytosol)
   Genes: WP_035385454.1

9. Sulfite reductase  NADPH2, EC 1.8.1.2
   5 H+ + 3 NADPH + Sulfite -> 3 H2O + Hydrogen sulfide + 3 NADP+  (cytosol)
   Genes: WP_028108354.1 or (WP_028110009.1 and WP_028110010.1)

10. Phosphoadenylyl-sulfate reductase (glutaredoxin), EC 1.8.4.8
   Glutaredoxin (reduced) + 3'-Phosphoadenylyl sulfate -> Glutaredoxin (oxidized) + 2 H+ + Adenosine 3',5'-bisphosphate + Sulfite  (cytosol)
   Genes: WP_028108208.1 or WP_028110011.1 or WP_028111045.1 or (WP_028108208.1 and WP_028110011.1) or (WP_028110011.1 and WP_028111045.1)

11. Serine O-acetyltransferase, EC 2.3.1.30
   Acetyl-CoA + L-Serine <-> O-Acetyl-L-serine + CoA  (cytosol)
   Genes: WP_028110950.1

12. O-acetyl-L-serine sulfhydrylase, EC 2.5.1.47
   O-Acetyl-L-serine + Thiosulfate -> Acetate + S-Sulfo-L-cysteine  (cytosol)
   Genes: WP_028110185.1

Genes: WP_028110240.1, WP_051215977.1, WP_028108445.1, WP_028109269.1, WP_028110853.1, WP_028110948.1, WP_028110999.1, WP_035385454.1, WP_028110531.1, WP_028109825.1, WP_028111026.1, WP_028107862.1, WP_028108083.1, WP_028110011.1, WP_028108208.1, WP_028111045.1, WP_028110654.1, WP_028110242.1, WP_028110243.1, WP_028110950.1, WP_028110185.1, WP_028108354.1, WP_028110009.1, WP_028110010.1

Subsystem: Cysteine Metabolism